Riboflavin metabolism - Pseudoxanthomonas winnipegensis
KEGG pathway pwi00740
Organism: Pseudoxanthomonas winnipegensis (Prokaryotes > Bacteria > other Gammaproteobacteria > Pseudoxanthomonas)
Projected from a reference pathway through KEGG orthologs, so not all of it need apply to this organism.
Class: Metabolism > Metabolism of cofactors and vitamins

Riboflavin biosynthesis, plants and bacteria, GTP => riboflavin/FMN/FAD (module M00125, complete in this genome):
1) GTP => 2,5-Diamino-6-(5-phospho-D-ribosylamino)pyrimidin-4(3H)-one. GTP + 4 H2O <=> Formate + 2,5-Diamino-6-(5-phospho-D-ribosylamino)pyrimidin-4(3H)-one + 2 Orthophosphate (R00425, EC 3.5.4.25). Catalysed by GTP cyclohydrolase II: ribA (MWN52_15475); 3,4-dihydroxy 2-butanone 4-phosphate synthase / GTP cyclohydrolase II: ribB (MWN52_03275).
2) 2,5-Diamino-6-(5-phospho-D-ribosylamino)pyrimidin-4(3H)-one => 5-Amino-6-(5'-phosphoribosylamino)uracil. 2,5-Diamino-6-(5-phospho-D-ribosylamino)pyrimidin-4(3H)-one + H2O <=> 5-Amino-6-(5'-phosphoribosylamino)uracil + Ammonia (R03459, EC 3.5.4.26). Catalysed by diaminohydroxyphosphoribosylaminopyrimidine deaminase / 5-amino-6-(5-phosphoribosylamino)uracil reductase: ribD (MWN52_03260).
3) 5-Amino-6-(5'-phosphoribosylamino)uracil => 5-Amino-6-(5'-phospho-D-ribitylamino)uracil. 5-Amino-6-(5'-phospho-D-ribitylamino)uracil + NADP+ <=> 5-Amino-6-(5'-phosphoribosylamino)uracil + NADPH + H+ (R03458, EC 1.1.1.193). Catalysed by diaminohydroxyphosphoribosylaminopyrimidine deaminase / 5-amino-6-(5-phosphoribosylamino)uracil reductase: ribD.
4) 5-Amino-6-(5'-phospho-D-ribitylamino)uracil => 5-Amino-6-(1-D-ribitylamino)uracil. 5-Amino-6-(5'-phospho-D-ribitylamino)uracil + H2O <=> 5-Amino-6-(1-D-ribitylamino)uracil + Orthophosphate (R07280, EC 3.1.3.104). Catalysed by FMN hydrolase / 5-amino-6-(5-phospho-D-ribitylamino)uracil phosphatase: MWN52_16010.
5) New starting compound: D-Ribulose 5-phosphate => L-3,4-Dihydroxybutan-2-one 4-phosphate. D-Ribulose 5-phosphate <=> L-3,4-Dihydroxybutan-2-one 4-phosphate + Formate (R07281, EC 4.1.99.12). Catalysed by 3,4-dihydroxy 2-butanone 4-phosphate synthase / GTP cyclohydrolase II: ribB.
6) 5-Amino-6-(1-D-ribitylamino)uracil + L-3,4-Dihydroxybutan-2-one 4-phosphate => 6,7-Dimethyl-8-(D-ribityl)lumazine. 5-Amino-6-(1-D-ribitylamino)uracil + L-3,4-Dihydroxybutan-2-one 4-phosphate <=> 6,7-Dimethyl-8-(D-ribityl)lumazine + 2 H2O + Orthophosphate (R04457, EC 2.5.1.78). Catalysed by 6,7-dimethyl-8-ribityllumazine synthase: ribH (MWN52_03280).
7) 6,7-Dimethyl-8-(D-ribityl)lumazine => Riboflavin. 2 6,7-Dimethyl-8-(D-ribityl)lumazine <=> Riboflavin + 5-Amino-6-(1-D-ribitylamino)uracil (R00066, EC 2.5.1.9). Catalysed by riboflavin synthase: MWN52_03270.
8) Riboflavin => FMN. ATP + Riboflavin <=> ADP + FMN (R00549, EC 2.7.1.26). Catalysed by riboflavin kinase / FMN adenylyltransferase: MWN52_07305.
9) FMN => FAD. ATP + FMN <=> Diphosphate + FAD (R00161, EC 2.7.7.2). Catalysed by riboflavin kinase / FMN adenylyltransferase: MWN52_07305.

Further reactions:
FMN => Riboflavin. FMN + H2O <=> Riboflavin + Orthophosphate (R00548, EC 3.1.3.102). Catalysed by FMN hydrolase / 5-amino-6-(5-phospho-D-ribitylamino)uracil phosphatase: MWN52_16010.
FMN => Reduced FMN. Reduced FMN + NAD+ <=> FMN + NADH + H+ (R05705, EC 1.5.1.36). Catalysed by flavin-dependent trigonelline monooxygenase, reductase component: MWN52_11410.
Dimethylallyl phosphate + Reduced FMN => Prenylated FMNH2. Dimethylallyl phosphate + Reduced FMN <=> Prenylated FMNH2 + Orthophosphate (R11225, EC 2.5.1.129). Catalysed by flavin prenyltransferase: MWN52_02935.
FAD => FADH2. FADH2 + NAD+ <=> FAD + NADH + H+ (R09748, EC 1.5.1.36). Catalysed by flavin-dependent trigonelline monooxygenase, reductase component: MWN52_11410.
Dimethylallyl diphosphate => Dimethylallyl phosphate. Dimethylallyl diphosphate + H2O <=> Dimethylallyl phosphate + Orthophosphate (R12896, EC 3.6.1.-). Catalysed by ADP-ribose diphosphatase: MWN52_05035.

Modules complete in this genome:
Riboflavin biosynthesis, plants and bacteria, GTP => riboflavin/FMN/FAD (M00125)
